Pathway: Pentose phosphate pathway - Keratinibaculum paraultunense
KEGG pathway kpar00030
Organism: Keratinibaculum paraultunense (Prokaryotes > Bacteria > other Bacillota > Keratinibaculum)
The steps and any description are KEGG's general ones. This genome's genes are matched to them by orthology.
Class: Metabolism > Carbohydrate metabolism

[Pentose phosphate pathway, non-oxidative phase, fructose-6P => ribose-5P (module M00007, complete in this genome)]
1) D-Fructose 6-phosphate + D-Glyceraldehyde 3-phosphate <=> D-Erythrose 4-phosphate + D-Xylulose 5-phosphate (R01067, EC 2.2.1.1). Catalysed by transketolase: JL105_01505, JL105_01510.
2) D-Erythrose 4-phosphate + D-Fructose 6-phosphate <=> Sedoheptulose 7-phosphate + D-Glyceraldehyde 3-phosphate. Sedoheptulose 7-phosphate + D-Glyceraldehyde 3-phosphate <=> D-Erythrose 4-phosphate + D-Fructose 6-phosphate (R08575, EC 2.2.1.2). Catalysed by transaldolase: fsa (JL105_08380).
3) Sedoheptulose 7-phosphate + D-Glyceraldehyde 3-phosphate <=> D-Ribose 5-phosphate + D-Xylulose 5-phosphate (R01641, EC 2.2.1.1). Catalysed by transketolase: JL105_01505, JL105_01510.
4) D-Xylulose 5-phosphate <=> D-Ribulose 5-phosphate. D-Ribulose 5-phosphate <=> D-Xylulose 5-phosphate (R01529, EC 5.1.3.1). Catalysed by ribulose-phosphate 3-epimerase: JL105_05670.
5) D-Ribulose 5-phosphate <=> D-Ribose 5-phosphate. D-Ribose 5-phosphate <=> D-Ribulose 5-phosphate (R01056, EC 5.3.1.6). Catalysed by ribose 5-phosphate isomerase B: rpiB (JL105_08315).

[Pentose phosphate pathway (Pentose phosphate cycle) (module M00004, partly present)]
1) beta-D-Glucose 6-phosphate => D-Glucono-1,5-lactone 6-phosphate. Reaction R02736 or R10907. No gene is listed for this step.
2) D-Glucono-1,5-lactone 6-phosphate => 6-Phospho-D-gluconate. Reaction R02035. No gene is listed for this step.
3) 6-Phospho-D-gluconate => D-Ribulose 5-phosphate. Reaction R01528 or R10221. No gene is listed for this step.
4) D-Ribulose 5-phosphate <=> D-Xylulose 5-phosphate. Reaction R01529 (JL105_05670), as in step 4 of module M00007.
5) From the product of step 3: D-Ribulose 5-phosphate <=> D-Ribose 5-phosphate. Reaction R01056 (rpiB), as in step 5 of module M00007.
6) D-Ribose 5-phosphate + D-Xylulose 5-phosphate <=> Sedoheptulose 7-phosphate + D-Glyceraldehyde 3-phosphate. Reaction R01641 (JL105_01505, JL105_01510), as in step 3 of module M00007.
7) Sedoheptulose 7-phosphate + D-Glyceraldehyde 3-phosphate <=> D-Erythrose 4-phosphate + D-Fructose 6-phosphate. Reaction R08575 (fsa), as in step 2 of module M00007.
8) D-Erythrose 4-phosphate + D-Xylulose 5-phosphate <=> D-Fructose 6-phosphate + D-Glyceraldehyde 3-phosphate. Reaction R01067 (JL105_01505, JL105_01510), as in step 1 of module M00007.
9) D-Fructose 6-phosphate <=> alpha-D-Glucose 6-phosphate. alpha-D-Glucose 6-phosphate <=> D-Fructose 6-phosphate (R13199, EC 5.3.1.9). Catalysed by glucose-6-phosphate isomerase: JL105_09975.
10) alpha-D-Glucose 6-phosphate <=> beta-D-Glucose 6-phosphate (R02739, EC 5.3.1.9). Catalysed by glucose-6-phosphate isomerase: JL105_09975.

[Formaldehyde assimilation, ribulose monophosphate pathway (module M00345, partly present)]
1) D-Ribulose 5-phosphate + Formaldehyde <=> D-arabino-Hex-3-ulose 6-phosphate. Reaction R05338. No gene is listed for this step.
2) D-arabino-Hex-3-ulose 6-phosphate <=> D-Fructose 6-phosphate. Reaction R05339. No gene is listed for this step.
3) D-Fructose 6-phosphate => D-Fructose 1,6-bisphosphate. ATP + D-Fructose 6-phosphate <=> ADP + D-Fructose 1,6-bisphosphate (R00756, EC 2.7.1.11). Catalysed by 6-phosphofructokinase 1: pfkA (JL105_07820).
4) D-Fructose 1,6-bisphosphate <=> D-Glyceraldehyde 3-phosphate. D-Fructose 1,6-bisphosphate <=> Glycerone phosphate + D-Glyceraldehyde 3-phosphate (R01068, EC 4.1.2.13). Catalysed by fructose-bisphosphate aldolase, class II: JL105_08385.

[Further reactions]
D-Ribose 5-phosphate <=> 5-Phospho-alpha-D-ribose 1-diphosphate. ATP + D-Ribose 5-phosphate <=> AMP + 5-Phospho-alpha-D-ribose 1-diphosphate (R01049, EC 2.7.6.1). Catalysed by ribose-phosphate pyrophosphokinase: JL105_09940.
D-Fructose 1,6-bisphosphate => D-Fructose 6-phosphate. D-Fructose 1,6-bisphosphate + H2O <=> D-Fructose 6-phosphate + Orthophosphate (R00762, EC 3.1.3.11). Catalysed by fructose-1,6-bisphosphatase II: glpX (JL105_08370), glpX (JL105_08375).
alpha-D-Glucose 6-phosphate <=> beta-D-Fructose 6-phosphate (R02740, EC 5.3.1.9). Catalysed by glucose-6-phosphate isomerase: JL105_09975.
alpha-D-Ribose 1-phosphate <=> D-Ribose 5-phosphate (R01057, EC 5.4.2.2). Catalysed by phosphoglucomutase: JL105_06290.
2-Deoxy-D-ribose 5-phosphate <=> D-Glyceraldehyde 3-phosphate. 2-Deoxy-D-ribose 5-phosphate <=> D-Glyceraldehyde 3-phosphate + Acetaldehyde (R01066, EC 4.1.2.4). Catalysed by deoxyribose-phosphate aldolase: deoC (JL105_04265).

[Modules complete in this genome]
PRPP biosynthesis, ribose-5P => PRPP (M00005)
Pentose phosphate pathway, non-oxidative phase, fructose-6P => ribose-5P (M00007)
